A KEGG organism pathway
Organism: Thermobaculum terrenum (Prokaryotes > Bacteria > Chloroflexota > Thermobaculum)
Genes are placed on KEGG's reference pathway by orthology. The organism may not use every step.

[Genes]
* Tter_0815: 8-oxoguanine DNA glycosylase domain protein [K03660; EC 3.2.2.-, 4.2.99.18]
* Tter_0762: HhH-GPD family protein [K10773; EC 3.2.2.-, 4.2.99.18]
* Tter_2711: Uracil-DNA glycosylase superfamily [K03648; EC 3.2.2.27]
* Tter_1170: DNA-3-methyladenine glycosylase [K03652; EC 3.2.2.21]
* Tter_1779: DNA-3-methyladenine glycosylase II [K01247; EC 3.2.2.21]
* Tter_0113: phage SPO1 DNA polymerase-related protein [K21929; EC 3.2.2.27]
* Tter_0795: phage SPO1 DNA polymerase-related protein [K21929; EC 3.2.2.27]
* Tter_1685: apurinic endonuclease Apn1 [K01151; EC 3.1.21.2]
* Tter_0765: DNA polymerase I [K02335; EC 2.7.7.7]
* Tter_1032: single-stranded-DNA-specific exonuclease RecJ [K07462; EC 3.1.-.-]

Name of this pathway: Base excision repair - Thermobaculum terrenum
KEGG pathway ttr03410
Class: Genetic Information Processing > Replication and repair
